Pathway: Fatty acid biosynthesis - Planctobacterium marinum
KEGG pathway pmaw00061
Organism: Planctobacterium marinum (Prokaryotes > Bacteria > other Gammaproteobacteria > Planctobacterium)
Genes are placed on KEGG's reference pathway by orthology. The organism may not use every step.
Only part of this genome's gene assignments is listed here.
Class: Metabolism > Lipid metabolism

## Fatty acid biosynthesis, elongation (module M00083, complete in this genome)
Step 1: Acetyl-[acyl-carrier protein] + Malonyl-[acyl-carrier protein] => Acetoacetyl-[acp]. Acetyl-[acyl-carrier protein] + Malonyl-[acyl-carrier protein] <=> Acetoacetyl-[acp] + CO2 + Acyl-carrier protein (R04355, EC 2.3.1.179, 2.3.1.41). Catalysed by 3-oxoacyl-[acyl-carrier-protein] synthase I: MACH26_29530; 3-oxoacyl-[acyl-carrier-protein] synthase II: fabF (MACH26_21650).
Step 2: Acetoacetyl-[acp] <=> (3R)-3-Hydroxybutanoyl-[acyl-carrier protein]. (3R)-3-Hydroxybutanoyl-[acyl-carrier protein] + NADP+ <=> Acetoacetyl-[acp] + NADPH + H+ (R04533, EC 1.1.1.100). Catalysed by 3-oxoacyl-[acyl-carrier protein] reductase: fabG_1 (MACH26_21670), fabG_2 (MACH26_23090), fabG_4 (MACH26_33090).
Step 3: (3R)-3-Hydroxybutanoyl-[acyl-carrier protein] <=> But-2-enoyl-[acyl-carrier protein]. (3R)-3-Hydroxybutanoyl-[acyl-carrier protein] <=> But-2-enoyl-[acyl-carrier protein] + H2O (R04428, EC 4.2.1.59). Catalysed by 3-hydroxyacyl-[acyl-carrier protein] dehydratase / trans-2-decenoyl-[acyl-carrier protein] isomerase: fabA (MACH26_19390); 3-hydroxyacyl-[acyl-carrier-protein] dehydratase: fabZ (MACH26_31040).
Step 4: But-2-enoyl-[acyl-carrier protein] <=> Butyryl-[acp]. Butyryl-[acp] + NAD+ <=> But-2-enoyl-[acyl-carrier protein] + NADH + H+ (R04429, EC 1.3.1.9). Catalysed by enoyl-[acyl-carrier protein] reductase / trans-2-enoyl-CoA reductase (NAD+): fabV (MACH26_09490).
Step 5: Butyryl-[acp] + Malonyl-[acyl-carrier protein] => 3-Oxohexanoyl-[acp]. Butyryl-[acp] + Malonyl-[acyl-carrier protein] <=> 3-Oxohexanoyl-[acp] + CO2 + Acyl-carrier protein (R04952, EC 2.3.1.179, 2.3.1.41). Catalysed by 3-oxoacyl-[acyl-carrier-protein] synthase I: MACH26_29530; 3-oxoacyl-[acyl-carrier-protein] synthase II: fabF.
Step 6: 3-Oxohexanoyl-[acp] <=> (3R)-3-Hydroxyhexanoyl-[acyl-carrier protein]. (3R)-3-Hydroxyhexanoyl-[acyl-carrier protein] + NADP+ <=> 3-Oxohexanoyl-[acp] + NADPH + H+ (R04953, EC 1.1.1.100). Catalysed by 3-oxoacyl-[acyl-carrier protein] reductase: fabG_1, fabG_2, fabG_4.
Step 7: (3R)-3-Hydroxyhexanoyl-[acyl-carrier protein] <=> trans-Hex-2-enoyl-[acp]. (3R)-3-Hydroxyhexanoyl-[acyl-carrier protein] <=> trans-Hex-2-enoyl-[acp] + H2O (R04954, EC 4.2.1.59). Catalysed by 3-hydroxyacyl-[acyl-carrier protein] dehydratase / trans-2-decenoyl-[acyl-carrier protein] isomerase: fabA; 3-hydroxyacyl-[acyl-carrier-protein] dehydratase: fabZ.
Step 8: trans-Hex-2-enoyl-[acp] <=> Hexanoyl-[acp]. Hexanoyl-[acp] + NAD+ <=> trans-Hex-2-enoyl-[acp] + NADH + H+ (R04955, EC 1.3.1.9). Catalysed by enoyl-[acyl-carrier protein] reductase / trans-2-enoyl-CoA reductase (NAD+): fabV.
Step 9: Hexanoyl-[acp] + Malonyl-[acyl-carrier protein] => 3-Oxooctanoyl-[acp]. Hexanoyl-[acp] + Malonyl-[acyl-carrier protein] <=> 3-Oxooctanoyl-[acp] + CO2 + Acyl-carrier protein (R04957, EC 2.3.1.179, 2.3.1.41). Catalysed by 3-oxoacyl-[acyl-carrier-protein] synthase I: MACH26_29530; 3-oxoacyl-[acyl-carrier-protein] synthase II: fabF.
Step 10: 3-Oxooctanoyl-[acp] <=> (3R)-3-Hydroxyoctanoyl-[acyl-carrier protein]. (3R)-3-Hydroxyoctanoyl-[acyl-carrier protein] + NADP+ <=> 3-Oxooctanoyl-[acp] + NADPH + H+ (R04536, EC 1.1.1.100). Catalysed by 3-oxoacyl-[acyl-carrier protein] reductase: fabG_1, fabG_2, fabG_4.
Step 11: (3R)-3-Hydroxyoctanoyl-[acyl-carrier protein] <=> trans-Oct-2-enoyl-[acp]. (3R)-3-Hydroxyoctanoyl-[acyl-carrier protein] <=> trans-Oct-2-enoyl-[acp] + H2O (R04537, EC 4.2.1.59). Catalysed by 3-hydroxyacyl-[acyl-carrier protein] dehydratase / trans-2-decenoyl-[acyl-carrier protein] isomerase: fabA; 3-hydroxyacyl-[acyl-carrier-protein] dehydratase: fabZ.
Step 12: trans-Oct-2-enoyl-[acp] <=> Octanoyl-[acp]. Octanoyl-[acp] + NAD+ <=> trans-Oct-2-enoyl-[acp] + NADH + H+ (R04958, EC 1.3.1.9). Catalysed by enoyl-[acyl-carrier protein] reductase / trans-2-enoyl-CoA reductase (NAD+): fabV.
Step 13: Octanoyl-[acp] + Malonyl-[acyl-carrier protein] => 3-Oxodecanoyl-[acp]. Octanoyl-[acp] + Malonyl-[acyl-carrier protein] <=> 3-Oxodecanoyl-[acp] + CO2 + Acyl-carrier protein (R04960, EC 2.3.1.179, 2.3.1.41). Catalysed by 3-oxoacyl-[acyl-carrier-protein] synthase I: MACH26_29530; 3-oxoacyl-[acyl-carrier-protein] synthase II: fabF.
Step 14: 3-Oxodecanoyl-[acp] <=> (3R)-3-Hydroxydecanoyl-[acyl-carrier protein]. (3R)-3-Hydroxydecanoyl-[acyl-carrier protein] + NADP+ <=> 3-Oxodecanoyl-[acp] + NADPH (R04534, EC 1.1.1.100). Catalysed by 3-oxoacyl-[acyl-carrier protein] reductase: fabG_1, fabG_2, fabG_4.
Step 15: (3R)-3-Hydroxydecanoyl-[acyl-carrier protein] <=> trans-Dec-2-enoyl-[acp]. (3R)-3-Hydroxydecanoyl-[acyl-carrier protein] <=> trans-Dec-2-enoyl-[acp] + H2O (R04535, EC 4.2.1.59). Catalysed by 3-hydroxyacyl-[acyl-carrier protein] dehydratase / trans-2-decenoyl-[acyl-carrier protein] isomerase: fabA; 3-hydroxyacyl-[acyl-carrier-protein] dehydratase: fabZ.
Step 16: trans-Dec-2-enoyl-[acp] <=> Decanoyl-[acp]. Decanoyl-[acp] + NAD+ <=> trans-Dec-2-enoyl-[acp] + NADH + H+ (R04961, EC 1.3.1.9). Catalysed by enoyl-[acyl-carrier protein] reductase / trans-2-enoyl-CoA reductase (NAD+): fabV.
Step 17: Decanoyl-[acp] + Malonyl-[acyl-carrier protein] => 3-Oxododecanoyl-[acp]. Decanoyl-[acp] + Malonyl-[acyl-carrier protein] <=> 3-Oxododecanoyl-[acp] + CO2 + Acyl-carrier protein (R04963, EC 2.3.1.179, 2.3.1.41). Catalysed by 3-oxoacyl-[acyl-carrier-protein] synthase I: MACH26_29530; 3-oxoacyl-[acyl-carrier-protein] synthase II: fabF.
Step 18: 3-Oxododecanoyl-[acp] <=> (3R)-3-Hydroxydodecanoyl-[acyl-carrier protein]. (3R)-3-Hydroxydodecanoyl-[acyl-carrier protein] + NADP+ <=> 3-Oxododecanoyl-[acp] + NADPH + H+ (R04964, EC 1.1.1.100). Catalysed by 3-oxoacyl-[acyl-carrier protein] reductase: fabG_1, fabG_2, fabG_4.
Step 19: (3R)-3-Hydroxydodecanoyl-[acyl-carrier protein] <=> trans-Dodec-2-enoyl-[acp]. (3R)-3-Hydroxydodecanoyl-[acyl-carrier protein] <=> trans-Dodec-2-enoyl-[acp] + H2O (R04965, EC 4.2.1.59). Catalysed by 3-hydroxyacyl-[acyl-carrier protein] dehydratase / trans-2-decenoyl-[acyl-carrier protein] isomerase: fabA; 3-hydroxyacyl-[acyl-carrier-protein] dehydratase: fabZ.
Step 20: trans-Dodec-2-enoyl-[acp] <=> Dodecanoyl-[acyl-carrier protein]. Dodecanoyl-[acyl-carrier protein] + NAD+ <=> trans-Dodec-2-enoyl-[acp] + NADH + H+ (R04724, EC 1.3.1.9). Catalysed by enoyl-[acyl-carrier protein] reductase / trans-2-enoyl-CoA reductase (NAD+): fabV.
Step 21: Dodecanoyl-[acyl-carrier protein] + Malonyl-[acyl-carrier protein] => 3-Oxotetradecanoyl-[acp]. Dodecanoyl-[acyl-carrier protein] + Malonyl-[acyl-carrier protein] <=> 3-Oxotetradecanoyl-[acp] + CO2 + Acyl-carrier protein (R04726, EC 2.3.1.179, 2.3.1.41). Catalysed by 3-oxoacyl-[acyl-carrier-protein] synthase I: MACH26_29530; 3-oxoacyl-[acyl-carrier-protein] synthase II: fabF.
Step 22: 3-Oxotetradecanoyl-[acp] <=> (3R)-3-Hydroxytetradecanoyl-[acyl-carrier protein]. (3R)-3-Hydroxytetradecanoyl-[acyl-carrier protein] + NADP+ <=> 3-Oxotetradecanoyl-[acp] + NADPH + H+ (R04566, EC 1.1.1.100). Catalysed by 3-oxoacyl-[acyl-carrier protein] reductase: fabG_1, fabG_2, fabG_4.
Step 23: (3R)-3-Hydroxytetradecanoyl-[acyl-carrier protein] <=> trans-Tetradec-2-enoyl-[acp]. (3R)-3-Hydroxytetradecanoyl-[acyl-carrier protein] <=> trans-Tetradec-2-enoyl-[acp] + H2O (R04568, EC 4.2.1.59). Catalysed by 3-hydroxyacyl-[acyl-carrier protein] dehydratase / trans-2-decenoyl-[acyl-carrier protein] isomerase: fabA; 3-hydroxyacyl-[acyl-carrier-protein] dehydratase: fabZ.
Step 24: trans-Tetradec-2-enoyl-[acp] <=> Tetradecanoyl-[acp]. Tetradecanoyl-[acp] + NAD+ <=> trans-Tetradec-2-enoyl-[acp] + NADH + H+ (R04966, EC 1.3.1.9). Catalysed by enoyl-[acyl-carrier protein] reductase / trans-2-enoyl-CoA reductase (NAD+): fabV.
Step 25: Tetradecanoyl-[acp] + Malonyl-[acyl-carrier protein] => 3-Oxohexadecanoyl-[acp]. Tetradecanoyl-[acp] + Malonyl-[acyl-carrier protein] <=> 3-Oxohexadecanoyl-[acp] + CO2 + Acyl-carrier protein (R04968, EC 2.3.1.179, 2.3.1.41). Catalysed by 3-oxoacyl-[acyl-carrier-protein] synthase I: MACH26_29530; 3-oxoacyl-[acyl-carrier-protein] synthase II: fabF.
Step 26: 3-Oxohexadecanoyl-[acp] <=> (3R)-3-Hydroxypalmitoyl-[acyl-carrier protein]. (3R)-3-Hydroxypalmitoyl-[acyl-carrier protein] + NADP+ <=> 3-Oxohexadecanoyl-[acp] + NADPH + H+ (R04543, EC 1.1.1.100). Catalysed by 3-oxoacyl-[acyl-carrier protein] reductase: fabG_1, fabG_2, fabG_4.
Step 27: (3R)-3-Hydroxypalmitoyl-[acyl-carrier protein] <=> trans-Hexadec-2-enoyl-[acp]. (3R)-3-Hydroxypalmitoyl-[acyl-carrier protein] <=> trans-Hexadec-2-enoyl-[acp] + H2O (R04544, EC 4.2.1.59). Catalysed by 3-hydroxyacyl-[acyl-carrier protein] dehydratase / trans-2-decenoyl-[acyl-carrier protein] isomerase: fabA; 3-hydroxyacyl-[acyl-carrier-protein] dehydratase: fabZ.
Step 28: trans-Hexadec-2-enoyl-[acp] <=> Hexadecanoyl-[acp]. Hexadecanoyl-[acp] + NAD+ <=> trans-Hexadec-2-enoyl-[acp] + NADH + H+ (R04969, EC 1.3.1.9). Catalysed by enoyl-[acyl-carrier protein] reductase / trans-2-enoyl-CoA reductase (NAD+): fabV.

## Fatty acid biosynthesis, initiation (module M00082, complete in this genome)
Step 1: Acetyl-CoA <=> Malonyl-CoA. ATP + Acetyl-CoA + HCO3- <=> ADP + Orthophosphate + Malonyl-CoA (R00742, EC 6.4.1.2). Catalysed by acetyl-CoA carboxylase, biotin carboxylase subunit: MACH26_38050; acetyl-CoA carboxylase carboxyl transferase subunit alpha: accA (MACH26_30990); acetyl-CoA carboxylase carboxyl transferase subunit beta: accD (MACH26_29380); acetyl-CoA carboxylase biotin carboxyl carrier protein: accB (MACH26_38060).
Step 2: Malonyl-CoA => Malonyl-[acyl-carrier protein]. Malonyl-CoA + Acyl-carrier protein <=> CoA + Malonyl-[acyl-carrier protein] (R01626, EC 2.3.1.39). Catalysed by [acyl-carrier-protein] S-malonyltransferase: fabD (MACH26_21680).
Step 3: From the substrate of step 1: Acetyl-CoA => Acetyl-[acyl-carrier protein]. Reaction R01624.
Step 4: Acetyl-[acyl-carrier protein] + Malonyl-[acyl-carrier protein] => Acetoacetyl-[acp]. Reaction R04355 (MACH26_29530, fabF), as in step 1 of module M00083.
* Alternative to steps 3-4: Acetyl-CoA + Malonyl-[acyl-carrier protein] => Acetoacetyl-[acp]. Acetyl-CoA + Malonyl-[acyl-carrier protein] <=> Acetoacetyl-[acp] + CoA + CO2 (R10707, EC 2.3.1.180). Catalysed by 3-oxoacyl-[acyl-carrier-protein] synthase III: fabH1 (MACH26_21690).

## Further reactions
* Hexadecanoic acid => Palmitoyl-CoA. ATP + Hexadecanoic acid + CoA <=> AMP + Palmitoyl-CoA + Diphosphate (R01280, EC 6.2.1.3). Catalysed by long-chain-fatty-acid---CoA ligase: fadD (MACH26_15860).
* Acyl-[acyl-carrier protein] + Malonyl-[acyl-carrier protein] => 3-Oxoacyl-[acyl-carrier protein]. Acyl-[acyl-carrier protein] + Malonyl-[acyl-carrier protein] <=> 3-Oxoacyl-[acyl-carrier protein] + CO2 + Acyl-carrier protein (R02768, EC 2.3.1.179, 2.3.1.41). Catalysed by 3-oxoacyl-[acyl-carrier-protein] synthase I: MACH26_29530; 3-oxoacyl-[acyl-carrier-protein] synthase II: fabF.
* 3-Oxoacyl-[acyl-carrier protein] <=> (3R)-3-Hydroxyacyl-[acyl-carrier protein]. (3R)-3-Hydroxyacyl-[acyl-carrier protein] + NADP+ <=> 3-Oxoacyl-[acyl-carrier protein] + NADPH + H+ (R02767, EC 1.1.1.100). Catalysed by 3-oxoacyl-[acyl-carrier protein] reductase: fabG_1, fabG_2, fabG_4.
* (3R)-3-Hydroxyacyl-[acyl-carrier protein] <=> trans-2,3-Dehydroacyl-[acyl-carrier protein]. (3R)-3-Hydroxyacyl-[acyl-carrier protein] <=> trans-2,3-Dehydroacyl-[acyl-carrier protein] + H2O (R10208, EC 4.2.1.59). Catalysed by 3-hydroxyacyl-[acyl-carrier protein] dehydratase / trans-2-decenoyl-[acyl-carrier protein] isomerase: fabA; 3-hydroxyacyl-[acyl-carrier-protein] dehydratase: fabZ.
* trans-2,3-Dehydroacyl-[acyl-carrier protein] <=> Acyl-[acyl-carrier protein]. Acyl-[acyl-carrier protein] + NAD+ <=> trans-2,3-Dehydroacyl-[acyl-carrier protein] + NADH + H+ (R01403, EC 1.3.1.9). Catalysed by enoyl-[acyl-carrier protein] reductase / trans-2-enoyl-CoA reductase (NAD+): fabV.
* Hexadecanoyl-[acp] + Malonyl-[acyl-carrier protein] => 3-Oxostearoyl-[acp]. Hexadecanoyl-[acp] + Malonyl-[acyl-carrier protein] <=> 3-Oxostearoyl-[acp] + Acyl-carrier protein + CO2 (R07762, EC 2.3.1.179, 2.3.1.41). Catalysed by 3-oxoacyl-[acyl-carrier-protein] synthase I: MACH26_29530; 3-oxoacyl-[acyl-carrier-protein] synthase II: fabF.
* 3-Oxostearoyl-[acp] <=> (3R)-3-Hydroxyoctadecanoyl-[acyl-carrier protein]. 3-Oxostearoyl-[acp] + NADPH + H+ <=> (3R)-3-Hydroxyoctadecanoyl-[acyl-carrier protein] + NADP+ (R07763, EC 1.1.1.100). Catalysed by 3-oxoacyl-[acyl-carrier protein] reductase: fabG_1, fabG_2, fabG_4.
* (3R)-3-Hydroxyoctadecanoyl-[acyl-carrier protein] <=> (2E)-Octadecenoyl-[acp]. (3R)-3-Hydroxyoctadecanoyl-[acyl-carrier protein] <=> (2E)-Octadecenoyl-[acp] + H2O (R07764, EC 2.3.1.-, 4.2.1.-). Catalysed by 3-hydroxyacyl-[acyl-carrier-protein] dehydratase: fabZ.
* trans-Dec-2-enoyl-[acp] <=> cis-Dec-3-enoyl-[acp] (R07639, EC 5.3.3.14). Catalysed by 3-hydroxyacyl-[acyl-carrier protein] dehydratase / trans-2-decenoyl-[acyl-carrier protein] isomerase: fabA.
* Long-chain fatty acid => Long-chain acyl-CoA. ATP + Long-chain fatty acid + CoA <=> AMP + Diphosphate + Long-chain acyl-CoA (R00390, EC 6.2.1.3). Catalysed by long-chain-fatty-acid---CoA ligase: fadD.

## Modules complete in this genome
* beta-Oxidation, acyl-CoA synthesis (M00086)
* Fatty acid biosynthesis, initiation (M00082)
* Fatty acid biosynthesis, elongation (M00083)
